Gut microbiome atlas model msp_1830: Fatty acid biosynthesis
Organism: unclassified Muribaculaceae (metagenomic species pangenome msp_1830)
46 reactions.
The model file names no subsystems; reactions are grouped by the subsystem or pathway that their identifiers have in BiGG, VMH, KEGG or MetaCyc, so a group may be only a fragment of its pathway.

- ATP + Acetyl-CoA + H2CO3 <=> ADP + Phosphate + H+ + Malonyl-CoA in the cytosol. Acetyl-CoA:carbon-dioxide ligase (ADP-forming) (EC 6.4.1.2), no gene assigned.
- Malonyl-CoA + ACP <=> CoA + Malonyl-acyl-carrierprotein- in the cytosol. malonyl-ACP:[acyl-carrier-protein] transferase (EC 2.3.1.0, 2.3.1.39, 2.3.1.85, 2.3.1.86), no gene assigned.
- H+ + Octanoyl-ACP + Malonyl-acyl-carrierprotein- => CO2 + 3-oxodecanoyl-acp + ACP in the cytosol. Octanoyl-[acyl-carrier protein]:malonyl-[acyl-carrier-protein] (EC 2.3.1.41, 2.3.1.85, 2.3.1.86, 2.3.1.179, 2.3.1.180), no gene assigned.
- NADPH + H+ + 3-oxodecanoyl-acp => NADP + (R)-3-Hydroxydecanoyl-[acyl-carrier protein] in the cytosol. (3R)-3-Hydroxydecanoyl-[acyl-carrier-protein]:NADP+ oxidoreductase (EC 1.1.1.100, 2.3.1.85, 2.3.1.86), no gene assigned.
- (R)-3-Hydroxydecanoyl-[acyl-carrier protein] <=> H2O + (2E)-Decenoyl-[acp] in the cytosol. (3R)-3-Hydroxybutanoyl-[acyl-carrier-protein] hydro-lyase (EC 2.3.1.85, 2.3.1.86, 4.2.1.58, 4.2.1.60, 4.2.1.61), no gene assigned.
- NADH + H+ + (2E)-Decenoyl-[acp] => NAD + Decanoyl-ACP in the cytosol. Decanoyl-[acyl-carrier protein]:malonyl-CoA (EC 1.3.1.9, 2.3.1.86), no gene assigned.
- H+ + Decanoyl-ACP + Malonyl-acyl-carrierprotein- => CO2 + 3-oxododecanoyl-acp + ACP in the cytosol. Decanoyl-[acyl-carrier protein]:malonyl-[acyl-carrier-protein] (EC 2.3.1.41, 2.3.1.85, 2.3.1.86, 2.3.1.179, 2.3.1.180), no gene assigned.
- NADPH + H+ + 3-oxododecanoyl-acp => NADP + D-3-Hydroxydodecanoyl-[acp] in the cytosol. (3R)-3-Hydroxydodecanoyl-[acyl-carrier-protein]:NADP+ oxidoreductase (EC 1.1.1.100, 2.3.1.85, 2.3.1.86), no gene assigned.
- D-3-Hydroxydodecanoyl-[acp] <=> H2O + (2E)-Dodecenoyl-[acp] in the cytosol. (3R)-3-Hydroxybutanoyl-[acyl-carrier-protein] hydro-lyase (EC 2.3.1.85, 2.3.1.86, 4.2.1.58, 4.2.1.60, 4.2.1.61), no gene assigned.
- NADH + H+ + (2E)-Dodecenoyl-[acp] => NAD + Dodecanoyl-ACP in the cytosol. Dodecanoyl-[acyl-carrier protein]:malonyl-CoA (EC 1.3.1.9, 2.3.1.86), no gene assigned.
- H+ + Dodecanoyl-ACP + Malonyl-acyl-carrierprotein- => CO2 + 3-oxotetradecanoyl-acp + ACP in the cytosol. dodecanoyl-[acyl-carrier-protein]:malonyl-[acyl-carrier-protein] (EC 2.3.1.41, 2.3.1.85, 2.3.1.86, 2.3.1.179, 2.3.1.180), no gene assigned.
- NADPH + H+ + 3-oxotetradecanoyl-acp => NADP + HMA in the cytosol. (3R)-3-Hydroxytetradecanoyl-[acyl-carrier-protein]:NADP+ (EC 1.1.1.100, 2.3.1.85, 2.3.1.86), no gene assigned.
- HMA <=> H2O + (2E)-Tetradecenoyl-[acp] in the cytosol. (3R)-3-Hydroxypalmitoyl-[acyl-carrier-protein] hydro-lyase (EC 2.3.1.85, 2.3.1.86, 4.2.1.61), no gene assigned.
- NADH + H+ + (2E)-Tetradecenoyl-[acp] => NAD + Myristoyl-ACP in the cytosol. Tetradecanoyl-[acyl-carrier protein]:malonyl-CoA (EC 1.3.1.9, 2.3.1.86), no gene assigned.
- H+ + Myristoyl-ACP + Malonyl-acyl-carrierprotein- => CO2 + 3-oxohexadecanoyl-acp + ACP in the cytosol. Tetradecanoyl-[acyl-carrier protein]:malonyl-[acyl-carrier-protein] (EC 2.3.1.41, 2.3.1.85, 2.3.1.86, 2.3.1.179, 2.3.1.180), no gene assigned.
- NADPH + H+ + 3-oxohexadecanoyl-acp => NADP + R-3-hydroxypalmitoyl-acyl-carrierprotein- in the cytosol. (3R)-3-Hydroxypalmitoyl-[acyl-carrier-protein]:NADP+ oxidoreductase (EC 1.1.1.100, 2.3.1.85, 2.3.1.86), no gene assigned.
- R-3-hydroxypalmitoyl-acyl-carrierprotein- <=> H2O + (2E)-Hexadecenoyl-[acp] in the cytosol. (3R)-3-Hydroxypalmitoyl-[acyl-carrier-protein] hydro-lyase (EC 2.3.1.85, 2.3.1.86, 4.2.1.61), no gene assigned.
- NADH + H+ + (2E)-Hexadecenoyl-[acp] => NAD + hexadecanoyl-acp in the cytosol. Hexadecanoyl-[acyl-carrier protein]:malonyl-CoA (EC 1.3.1.9, 2.3.1.86), no gene assigned.
- H2O + hexadecanoyl-acp => H+ + Palmitate + ACP in the cytosol. Oleoyl-[acyl-carrier-protein] hydrolase (EC 2.3.1.85, 3.1.2.14), no gene assigned.
- ATP + CoA + H+ + Palmitate => PPi + AMP + Palmitoyl-CoA in the cytosol. Palmitate:CoA ligase (AMP-forming) (EC 6.2.1.3), no gene assigned.
- NADPH + H+ + (2E)-Hexadecenoyl-[acp] => NADP + hexadecanoyl-acp in the cytosol. Hexadecanoyl-[acyl-carrier protein:malonyl-CoA (EC 1.3.1.10, 2.3.1.85), no gene assigned.
- H2O + Myristoyl-ACP => H+ + Myristic acid + ACP in the cytosol. fatty-acyl-ACP hydrolase (EC 3.1.2.14), no gene assigned.
- NADPH + H+ + (2E)-Tetradecenoyl-[acp] => NADP + Myristoyl-ACP in the cytosol. Tetradecanoyl-[acyl-carrier protein]:malonyl-CoA (EC 1.3.1.10, 2.3.1.85), no gene assigned.
- H2O + Dodecanoyl-ACP => H+ + ddca + ACP in the cytosol. Dodecanoyl-[acyl-carrier-protein] hydrolase (EC 3.1.2.21, 3.1.2.14), no gene assigned.
- NADPH + H+ + (2E)-Dodecenoyl-[acp] => NADP + Dodecanoyl-ACP in the cytosol. Dodecanoyl-[acyl-carrier protein]: malonyl-CoA (EC 1.3.1.10, 2.3.1.85), no gene assigned.
- H2O + Decanoyl-ACP => H+ + Decanoate + ACP in the cytosol. fatty-acyl-ACP hydrolase (EC 3.1.2.14, 3.1.2.-), no gene assigned.
- NADPH + H+ + (2E)-Decenoyl-[acp] => NADP + Decanoyl-ACP in the cytosol. Decanoyl-[acyl-carrier protein]:malonyl-CoA (EC 1.3.1.10, 2.3.1.85), no gene assigned.
- H+ + Butyryl-ACP + Malonyl-acyl-carrierprotein- => CO2 + 3-Oxohexanoyl-[acp] + ACP in the cytosol. butyryl-[acyl-carrier protein]:malonyl-[acyl-carrier-protein] (EC 2.3.1.41, 2.3.1.85, 2.3.1.86, 2.3.1.179, 2.3.1.180), no gene assigned.
- NADPH + H+ + 3-Oxohexanoyl-[acp] => NADP + D-3-Hydroxyhexanoyl-[acp] in the cytosol. (3R)-3-Hydroxyhexanoyl-[acyl-carrier-protein]:NADP+ oxidoreductase (EC 1.1.1.100, 2.3.1.85, 2.3.1.86), no gene assigned.
- D-3-Hydroxyhexanoyl-[acp] <=> H2O + (2E)-Hexenoyl-[acp] in the cytosol. (3R)-3-Hydroxybutanoyl-[acyl-carrier-protein] hydro-lyase (EC 2.3.1.85, 2.3.1.86, 4.2.1.58), no gene assigned.
- NADH + H+ + (2E)-Hexenoyl-[acp] => NAD + Hexanoyl-ACP in the cytosol. Hexanoyl-[acyl-carrier protein]:malonyl-CoA (EC 1.3.1.9, 2.3.1.86), no gene assigned.
- H+ + Hexanoyl-ACP + Malonyl-acyl-carrierprotein- => CO2 + 3-oxooctanoyl-acp + ACP in the cytosol. hexanoyl-[acyl-carrier protein]:malonyl-[acyl-carrier-protein] (EC 2.3.1.41, 2.3.1.85, 2.3.1.86, 2.3.1.179, 2.3.1.180), no gene assigned.
- NADPH + H+ + 3-oxooctanoyl-acp => NADP + (R)-3-Hydroxyoctanoyl-[acyl-carrier protein] in the cytosol. (3R)-3-Hydroxyoctanoyl-[acyl-carrier-protein]:NADP+ oxidoreductase (EC 1.1.1.100, 2.3.1.85, 2.3.1.86), no gene assigned.
- (R)-3-Hydroxyoctanoyl-[acyl-carrier protein] <=> H2O + (2E)-Octenoyl-[acp] in the cytosol. (3R)-3-Hydroxybutanoyl-[acyl-carrier-protein] hydro-lyase (EC 2.3.1.85, 2.3.1.86, 4.2.1.58, 4.2.1.59, 4.2.1.61), no gene assigned.
- NADH + H+ + (2E)-Octenoyl-[acp] => NAD + Octanoyl-ACP in the cytosol. Octanoyl-[acyl-carrier protein]:malonyl-CoA (EC 1.3.1.9, 2.3.1.86), no gene assigned.
- H2O + Octanoyl-ACP => H+ + octanoate + ACP in the cytosol. fatty-acyl-ACP hydrolase (EC 3.1.2.14, 3.1.2.-), no gene assigned.
- NADPH + H+ + (2E)-Octenoyl-[acp] => NADP + Octanoyl-ACP in the cytosol. Octanoyl-[acyl-carrier protein]:malonyl-CoA (EC 1.3.1.10, 2.3.1.85), no gene assigned.
- NADPH + H+ + (2E)-Hexenoyl-[acp] => NADP + Hexanoyl-ACP in the cytosol. Hexanoyl-[acyl-carrier protein]:oxoacyl- and enoyl-reducing and (EC 1.3.1.10, 2.3.1.85), no gene assigned.
- H+ + Malonyl-acyl-carrierprotein- + Acetyl-ACP => CO2 + Acetoacetyl-ACP + ACP in the cytosol. Acyl-[acyl-carrier-protein]:malonyl-[acyl-carrier-protein] (EC 2.3.1.41, 2.3.1.85, 2.3.1.86, 2.3.1.179, 2.3.1.180), no gene assigned.
- NADP + (R)-3-Hydroxybutanoyl-[acyl-carrier protein] <=> NADPH + H+ + Acetoacetyl-ACP in the cytosol. (3R)-3-Hydroxybutanoyl-[acyl-carrier protein]:NADP+ oxidoreductase (EC 1.1.1.100, 2.3.1.85, 2.3.1.86), no gene assigned.
- (R)-3-Hydroxybutanoyl-[acyl-carrier protein] <=> H2O + But-2-enoyl-[acyl-carrier protein] in the cytosol. (3R)-3-Hydroxybutanoyl-[acyl-carrier-protein] hydro-lyase (EC 4.2.1.58), no gene assigned.
- NADH + H+ + But-2-enoyl-[acyl-carrier protein] => NAD + Butyryl-ACP in the cytosol. Butyryl-[acyl-carrier protein]:malonyl-CoA (EC 1.3.1.9, 2.3.1.86), no gene assigned.
- NADPH + H+ + But-2-enoyl-[acyl-carrier protein] => NADP + Butyryl-ACP in the cytosol. Butyryl-[acyl-carrier protein]:malonyl-CoA (EC 1.3.1.10), no gene assigned.
- NADPH + H+ + 3-Oxostearoyl-[acp] => NADP + 3-Hydroxystearoyl-[acp] in the cytosol. 3oxoacyl-acp reductase (c18:0) (EC 1.1.1.100), no gene assigned.
- NADH + H+ + (2E)-Octadecenoyl-[acp] => NAD + Stearoyl-[acyl-carrier protein] in the cytosol. rxn07579 (EC 1.3.1.-), no gene assigned.
- H2O + Octadecanoyl-ACP => H+ + ocdca + ACP in the cytosol. fatty-acyl-ACP hydrolase (EC 3.1.2.14), no gene assigned.